FMN biosynthesis in Oxynema acuminatum PCC 6304

Class: Cofactor biosynthesis. Proteins placed by automatic annotation (unreviewed entries).

Sub-pathway: FMN from riboflavin (ATP route)
Step 1 of 1: riboflavin kinase (EC 2.7.1.26); FAD synthase (EC 2.7.7.2). Genes: Oscil6304_4415 (K9TN10)
  riboflavin + ATP = FMN + ADP + H(+) [RHEA:14357]
  FMN + ATP + H(+) = FAD + diphosphate [RHEA:17237]
